# RNA processing > pre-mRNA splicing > U2-type-intron-specific major spliceosome > U2 small nuclear ribonucleoprotein particle (snRNP) > pre-mRNA splicing factor (SF1)

Organism: Tarenaya hassleriana
Source: MapMan bin assignment (PLAZA 5.0)

Genes assigned to this bin (1):
- THA.LOC104808380

Identifier: 16.2.1.2.9
Parent bin: RNA processing > pre-mRNA splicing > U2-type-intron-specific major spliceosome > U2 small nuclear ribonucleoprotein particle (snRNP)
